Methylamine degradation in Candidatus Filomicrobium marinum

Class: One-carbon metabolism. Proteins placed by automatic annotation (unreviewed entries).

Sub-pathway: formaldehyde from methylamine
Step 1 of 1: methylamine dehydrogenase (amicyanin) (EC 1.4.9.1). Genes: mauA (YBN1229_v1_3758, A0A0D6JKZ1)
  2 oxidized [amicyanin] + methylamine + H2O = 2 reduced [amicyanin] + formaldehyde + NH4(+) + 2 H(+) [RHEA:30207]

Not placed at a step:
Other members. Genes: mauD (YBN1229_v1_3757, A0A0D6JK07), mauE (YBN1229_v1_3756, A0A0D6JK28)
